# Ascorbate and aldarate metabolism - Kwoniella pini
KEGG pathway kpin00053
Organism: Kwoniella pini (Eukaryotes > Fungi > Basidiomycetes > Tremellomycetes)
Projected from a reference pathway through KEGG orthologs, so not all of it need apply to this organism.
Class: Metabolism > Carbohydrate metabolism

## Ascorbate biosynthesis, animals, glucose-1P => ascorbate (module M00129, partly present)
1) D-Glucose 1-phosphate => UDP-glucose. UTP + D-Glucose 1-phosphate <=> Diphosphate + UDP-glucose (R00289, EC 2.7.7.9). Catalysed by UTP--glucose-1-phosphate uridylyltransferase: I206_100278 (30169416).
2) UDP-glucose => UDP-glucuronate. UDP-glucose + H2O + 2 NAD+ <=> UDP-glucuronate + 2 NADH + 2 H+ (R00286, EC 1.1.1.22). Catalysed by UDPglucose 6-dehydrogenase: I206_107834 (30174535).
3) UDP-glucuronate <=> beta-D-Glucuronoside. Reaction R01383. No gene is listed for this step.
4) beta-D-Glucuronoside => D-Glucuronate. Reaction R01478. No gene is listed for this step.
5) D-Glucuronate <=> L-Gulonate. L-Gulonate + NADP+ <=> D-Glucuronate + NADPH + H+ (R01481, EC 1.1.1.2). Catalysed by alcohol dehydrogenase (NADP+): I206_104897 (30170806), I206_102385 (30171101), I206_102416 (30171132), I206_101781 (30174616), I206_106772 (30175709).
6) L-Gulonate <=> L-Gulono-1,4-lactone. L-Gulono-1,4-lactone + H2O <=> L-Gulonate (R02933, EC 3.1.1.17). Catalysed by gluconolactonase: I206_100782 (30168914), I206_102005 (30175271).
7) L-Gulono-1,4-lactone => Ascorbate. L-Gulono-1,4-lactone + Oxygen <=> L-xylo-Hexulonolactone + Hydrogen peroxide (R03184, EC 1.1.3.8). Catalysed by L-gulonolactone oxidase: I206_104925 (30170835). Then: Ascorbate <=> L-xylo-Hexulonolactone (R00647). Non-enzymatic. Alternatively: L-Gulono-1,4-lactone + Oxygen <=> Ascorbate + Hydrogen peroxide (R10053, EC 1.1.3.8). Catalysed by L-gulonolactone oxidase: I206_104925.

## Further reactions
- myo-Inositol => D-Glucuronate. myo-Inositol + Oxygen <=> D-Glucuronate + H2O (R01184, EC 1.13.99.1). Catalysed by inositol oxygenase: I206_107263 (30173561).
- D-Glucuronolactone <=> D-Glucarate. D-Glucuronolactone + NAD+ + 2 H2O <=> D-Glucarate + NADH + H+ (R02957, EC 1.2.1.3). Catalysed by aldehyde dehydrogenase (NAD+): I206_104517 (30170417), I206_107240 (30173584), I206_106741 (30175740); aldehyde dehydrogenase family 7 member A1: I206_106391 (30175564).
- 2,5-Dioxopentanoate <=> 2-Oxoglutarate. 2,5-Dioxopentanoate + NADP+ + H2O <=> 2-Oxoglutarate + NADPH + H+ (R00264, EC 1.2.1.3). Catalysed by aldehyde dehydrogenase (NAD+): I206_104517, I206_107240, I206_106741.
- D-Arabinose <=> D-Arabinono-1,4-lactone. D-Arabinose + NAD+ <=> D-Arabinono-1,4-lactone + NADH + H+ (R01574, EC 1.1.1.116). Catalysed by D-arabinose 1-dehydrogenase: I206_105797 (30172986).
